A KEGG organism pathway
Organism: Marinobacter shengliensis (Prokaryotes > Bacteria > other Gammaproteobacteria > Marinobacter)
Genes are placed on KEGG's reference pathway by orthology. The organism may not use every step.

Reaction sequence 1:
(1) D-Erythrose 4-phosphate <=> 4-Phospho-D-erythronate. D-Erythrose 4-phosphate + NAD+ + H2O <=> 4-Phospho-D-erythronate + NADH + H+ (R01825, EC 1.2.1.72). Catalysed by D-erythrose 4-phosphate dehydrogenase: epd (MAALD49_30300).
(2) 4-Phospho-D-erythronate <=> 2-Oxo-3-hydroxy-4-phosphobutanoate. 4-Phospho-D-erythronate + NAD+ <=> 2-Oxo-3-hydroxy-4-phosphobutanoate + NADH + H+ (R04210, EC 1.1.1.290). Catalysed by erythronate-4-phosphate dehydrogenase: pdxB (MAALD49_17080).
(3) 2-Oxo-3-hydroxy-4-phosphobutanoate <=> O-Phospho-4-hydroxy-L-threonine. O-Phospho-4-hydroxy-L-threonine + 2-Oxoglutarate <=> 2-Oxo-3-hydroxy-4-phosphobutanoate + L-Glutamate (R05085, EC 2.6.1.52). Catalysed by phosphoserine aminotransferase: serC (MAALD49_23150).
(4) O-Phospho-4-hydroxy-L-threonine => 2-Amino-3-oxo-4-phosphonooxybutyrate. O-Phospho-4-hydroxy-L-threonine + NAD+ <=> 2-Amino-3-oxo-4-phosphonooxybutyrate + NADH + H+ (R05681, EC 1.1.1.262). Catalysed by 4-hydroxythreonine-4-phosphate dehydrogenase: pdxA (MAALD49_34900).
(5) 2-Amino-3-oxo-4-phosphonooxybutyrate => 3-Amino-2-oxopropyl phosphate. 2-Amino-3-oxo-4-phosphonooxybutyrate <=> 3-Amino-2-oxopropyl phosphate + CO2 (R07406, EC 1.1.1.262). Catalysed by 4-hydroxythreonine-4-phosphate dehydrogenase: pdxA.
(6) 3-Amino-2-oxopropyl phosphate => Pyridoxine phosphate. 3-Amino-2-oxopropyl phosphate + 1-Deoxy-D-xylulose 5-phosphate <=> Pyridoxine phosphate + Orthophosphate + 2 H2O (R05838, EC 2.6.99.2). Catalysed by pyridoxine 5-phosphate synthase: pdxJ (MAALD49_10670).
(7) Pyridoxine phosphate => Pyridoxal phosphate. Pyridoxine phosphate + Oxygen <=> Hydrogen peroxide + Pyridoxal phosphate (R00278, EC 1.4.3.5). Catalysed by pyridoxamine 5'-phosphate oxidase: pdxH (MAALD49_01520).

Further reactions:
O-Phospho-4-hydroxy-L-threonine => 4-Hydroxy-L-threonine. O-Phospho-4-hydroxy-L-threonine + H2O <=> 4-Hydroxy-L-threonine + Orthophosphate (R05086, EC 4.2.3.1). Catalysed by threonine synthase: thrC (MAALD49_10440).
Pyridoxine <=> Pyridoxal. Pyridoxine + Oxygen <=> Pyridoxal + Hydrogen peroxide (R01711, EC 1.4.3.5). Catalysed by pyridoxamine 5'-phosphate oxidase: pdxH.
Pyridoxamine phosphate => Pyridoxal phosphate. Pyridoxamine phosphate + H2O + Oxygen <=> Pyridoxal phosphate + Ammonia + Hydrogen peroxide (R00277, EC 1.4.3.5). Catalysed by pyridoxamine 5'-phosphate oxidase: pdxH.
Pyridoxamine <=> Pyridoxal. Pyridoxamine + H2O + Oxygen <=> Pyridoxal + Ammonia + Hydrogen peroxide (R01710, EC 1.4.3.5). Catalysed by pyridoxamine 5'-phosphate oxidase: pdxH.

The pathway described above: Vitamin B6 metabolism - Marinobacter shengliensis
KEGG pathway mshe00750
Class: Metabolism > Metabolism of cofactors and vitamins

Modules complete in this genome:
Pyridoxal phosphate biosynthesis, erythrose-4P => pyridoxal-P (M00124)
